# Curtobacterium sp. MCPF17_052

Carbohydrate-active enzymes of this genome, by CAZy family (locus or protein name [GenBank protein]).
Taxonomy ID: 2175655
Lineage: cellular organisms; Bacteria; Bacillati; Actinomycetota; Actinomycetes; Micrococcales; Microbacteriaceae; Curtobacterium; unclassified Curtobacterium
Glycoside Hydrolases (GH) in 46 proteins; GlycosylTransferases (GT) in 52 proteins; Polysaccharide Lyases (PL) in 1 proteins; Carbohydrate Esterases (CE) in 3 proteins; Carbohydrate-Binding Modules (CBM) in 9 proteins

GH2 (2): DEJ36_12670 [WIB11744.1]; DEJ36_12435 [WIB11715.1]
GH3 (1): DEJ36_10345 (fragment) [WIB11417.1]
GH5 (1): DEJ36_15410 [WIB12135.1]
GH6 (3): DEJ36_15930 [WIB12208.1]; DEJ36_03300 [WIB13032.1]; DEJ36_00515 [WIB12665.1]
GH10 (1): DEJ36_05965 [WIB13369.1]
GH13 (6): DEJ36_02325 (fragment) [WIB12890.1]; DEJ36_15130 (TreY) (fragment) [WIB12098.1]; DEJ36_03595 [WIB13068.1]; DEJ36_00990 (TreS) [WIB12719.1]; DEJ36_02340 (GlgB) (fragment) [WIB12891.1]; DEJ36_04965 (fragment) [WIB13226.1]
GH15 (1): DEJ36_11765 [WIB11623.1]
GH16+CBM13 (1): DEJ36_08215 [WIB13672.1]
GH18 (3): DEJ36_00325 (fragment) [WIB12641.1]; DEJ36_13065 [WIB11805.1]; DEJ36_15420 [WIB12136.1]
GH18+CBM5+CBM5 (1): DEJ36_17080 [WIB12379.1]
GH20 (1): DEJ36_12750 [WIB13958.1]
GH26 (2): DEJ36_18185 (fragment) [WIB14022.1]; DEJ36_14055 (fragment) [WIB11964.1]
GH31 (2): DEJ36_06155 (fragment) [WIB13394.1]; DEJ36_13050 [WIB13962.1]
GH36 (1): DEJ36_00170 [WIB12624.1]
GH38 (1): DEJ36_07875 (fragment) [WIB13624.1]
GH43 (1): DEJ36_13890 [WIB11939.1]
GH55 (2): DEJ36_10485 [WIB11433.1]; DEJ36_09460 [WIB11299.1]
GH76+CBM35 (1): DEJ36_02765 [WIB12949.1]
GH78 (1): DEJ36_10380 (fragment) [WIB13927.1]
GH81 (4): DEJ36_10570 (fragment) [WIB11447.1]; DEJ36_08775 (fragment) [WIB13746.1]; DEJ36_08765 (fragment) [WIB13744.1]; DEJ36_08770 (fragment) [WIB13745.1]
GH81+CBM32+CBM32+CBM32 (1): DEJ36_10575 (fragment) [WIB11448.1]
GH92 (3): DEJ36_07785 [WIB13614.1]; DEJ36_12140 [WIB11675.1]; DEJ36_15425 [WIB12137.1]
GH114 (1): DEJ36_08725 [WIB13741.1]
GH125 (1): DEJ36_02750 (fragment) [WIB12948.1]
GH127 (1): DEJ36_04920 (fragment) [WIB13220.1]
GHnc+CBM50 (1): DEJ36_11220 [WIB11538.1]
GT1 (1): DEJ36_17910 (fragment) [WIB12483.1]
GT2 (22): DEJ36_17360 [WIB12416.1]; DEJ36_11560 [WIB11593.1]; DEJ36_17075 (fragment) [WIB14008.1]; DEJ36_03170 [WIB13009.1]; DEJ36_02215 (fragment) [WIB12880.1]; DEJ36_03205 (fragment) [WIB13016.1]; DEJ36_03095 (fragment) [WIB12996.1]; DEJ36_13130 [WIB11817.1]; DEJ36_17340 [WIB12412.1]; DEJ36_03175 (fragment) [WIB13010.1]; DEJ36_17330 [WIB12410.1]; DEJ36_02210 (fragment) [WIB12879.1]; DEJ36_17070 (fragment) [WIB14072.1]; DEJ36_14905 (fragment) [WIB12067.1]; DEJ36_17365 [WIB12417.1]; DEJ36_08790 [WIB13749.1]; DEJ36_03210 (fragment) [WIB13017.1]; DEJ36_14890 [WIB12065.1]; DEJ36_18175 (fragment) [WIB14073.1]; DEJ36_03145 [WIB13004.1]; DEJ36_06995 [WIB13507.1]; DEJ36_03245 (fragment) [WIB13023.1]
GT2+GTnc (1): DEJ36_03180 (fragment) [WIB13011.1]
GT4 (14): DEJ36_03460 (fragment) [WIB13053.1]; DEJ36_16820 (fragment) [WIB12344.1]; DEJ36_17715 (fragment) [WIB12458.1]; DEJ36_12570 (fragment) [WIB11729.1]; DEJ36_13105 (fragment) [WIB11812.1]; DEJ36_03280 (fragment) [WIB13028.1]; DEJ36_17375 [WIB12419.1]; DEJ36_03200 (fragment) [WIB13015.1]; DEJ36_12580 (fragment) [WIB13956.1]; DEJ36_03465 (fragment) [WIB13054.1]; DEJ36_16815 (fragment) [WIB12343.1]; DEJ36_00430 (fragment) [WIB12653.1]; DEJ36_17720 (fragment) [WIB14016.1]; DEJ36_13110 (fragment) [WIB11813.1]
GT4+GT2 (1): DEJ36_17295 (fragment) [WIB12403.1]
GT9 (1): DEJ36_00400 (fragment) [WIB12650.1]
GT20 (1): DEJ36_02920 (OtsA) [WIB12966.1]
GT26 (1): DEJ36_13095 [WIB11810.1]
GT39 (1): DEJ36_05890 [WIB13359.1]
GT51 (2): DEJ36_03660 (fragment) [WIB13074.1]; DEJ36_15010 [WIB12085.1]
GT94 (1): DEJ36_17350 (fragment) [WIB12414.1]
GT119 (1): DEJ36_17215 (FtsW) [WIB12393.1]
GTnc (3): DEJ36_03215 [WIB13018.1]; DEJ36_00380 [WIB14029.1]; DEJ36_03235 [WIB13021.1]
PL31 (1): DEJ36_06990 (fragment) [WIB13506.1]
CE7 (1): DEJ36_18060 [WIB12506.1]
CE9 (2): DEJ36_07755 (fragment) [WIB13610.1]; DEJ36_09090 [WIB13795.1]
CBM32 (1): DEJ36_12145 (fragment) [WIB11676.1]
CBM35+CBM35 (1): DEJ36_13055 (fragment) [WIB11803.1]
CBM48+GH13 (1): DEJ36_15135 (GlgX) [WIB12099.1]
CBM50+CBM50+CBM50+GH184 (1): DEJ36_17155 [WIB12388.1]